Organism: Thermosynechococcus vestitus BP-1, genome GCF_000011345.1 (Cyanobacteriota); 11 of 18 orthologous groups of one pathway present.

- Glk, Glucokinase (COG0837; EC 2.7.1.2): TLL_RS07590 (WP_164920885.1, 327 aa)
- Pgi, Glucose-6-phosphate isomerase (COG0166; EC 5.3.1.9): TLL_RS03645 (WP_011056564.1, 529 aa)
- PfkA, 6-phosphofructokinase, ATP- or PPi-dependent (COG0205; EC 2.7.1.11;EC 2.7.1.90): TLL_RS06675 (WP_011057156.1, 369 aa)
- RbsK, 6-phosphofructokinase, ribokinase family (COG0524; EC 2.7.1.11): TLL_RS07240 (WP_011057268.1, 329 aa)
- Fba, Fructose bisphosphate aldolase, class II (COG0191; EC 4.1.2.13): TLL_RS01930 (WP_011056231.1, 359 aa)
- TpiA, Triosephosphate isomerase (COG0149; EC 5.3.1.1): TLL_RS04885 (WP_164920790.1, 243 aa)
- GapA, Glyceraldehyde-3-phosphate dehydrogenase (COG0057; EC 1.2.1.12): TLL_RS00210 (WP_011055898.1, 340 aa), TLL_RS07440 (WP_011057306.1, 337 aa)
- Pgk, 3-phosphoglycerate kinase (COG0126; EC 2.7.2.3): TLL_RS11505 (WP_011058101.1, 400 aa)
- GpmI, Phosphoglycerate mutase, BPG-independent (COG0696; EC 5.4.2.12): TLL_RS00750 (WP_011056006.1, 531 aa)
- Eno, Enolase (COG0148; EC 4.2.1.11): TLL_RS03360 (WP_011056505.1, 426 aa)
- PykF, Pyruvate kinase (COG0469; EC 2.7.1.40): TLL_RS02635 (WP_011056367.1, 506 aa), TLL_RS11540 (WP_011058108.1, 594 aa)
Not found in this genome: Hxk (COG5026), OxdD (COG2140), Pfk2 (COG4809), Fba1 (COG3588), FbaB (COG1830), GpmA (COG0588), ApgM (COG3635)

Pathway or system: Glycolysis.
